Organism: Chlamydomonas reinhardtii
Source: MapMan bin assignment (PLAZA 5.0)

Complex (5):
- CHLRE_06g272650v5 (uncharacterized protein)
- CHLRE_06g283050v5 (uncharacterized protein)
- CHLRE_10g452050v5 (uncharacterized protein)
- CHLRE_11g467573v5 (uncharacterized protein)
- CHLRE_16g687900v5 (uncharacterized protein)

Complex (10):
- CHLRE_17g724300v5 (uncharacterized protein)
- CHLRE_07g330250v5 (uncharacterized protein)
- CHLRE_12g560950v5 (uncharacterized protein)
- CHLRE_05g238332v5 (uncharacterized protein)
- CHLRE_02g082500v5 (uncharacterized protein)
- CHLRE_09g412100v5 (uncharacterized protein)
- CHLRE_03g165100v5 (uncharacterized protein)
- CHLRE_12g486300v5 (uncharacterized protein)
- CHLRE_10g420350v5 (uncharacterized protein)
- CHLRE_07g334550v5 (uncharacterized protein)

Assembly and maintenance (6):
CHLRE_01g045902v5, CHLRE_03g183400v5, CHLRE_06g280650v5, CHLRE_08g362900v5, CHLRE_11g475850v5, CHLRE_12g524300v5

MapMan bin: Photosynthesis > photophosphorylation > photosystem I
Identifier: 1.1.4
Parent bin: Photosynthesis > photophosphorylation
Child terms with annotated genes: Photosynthesis > photophosphorylation > photosystem I > LHC-I complex (5); Photosynthesis > photophosphorylation > photosystem I > PS-I complex (10); Photosynthesis > photophosphorylation > photosystem I > assembly and maintenance (6)
